Organism: Cucumis sativus
Source: PlantRegMap
Method: promoter scan with the factor's binding motif, no further support

Genes with the motif in their promoter (160):
Cucsa.185170, Cucsa.123510, Cucsa.078210, Cucsa.096910, Cucsa.126860, Cucsa.054680, Cucsa.258940, Cucsa.152940, Cucsa.161130, Cucsa.341460, Cucsa.067090, Cucsa.245740, Cucsa.250510, Cucsa.046110, Cucsa.395350, Cucsa.103670, Cucsa.050490, Cucsa.046330, Cucsa.162810, Cucsa.241470, Cucsa.152810, Cucsa.060560, Cucsa.202340, Cucsa.119400, Cucsa.158950,
Cucsa.310130, Cucsa.016390, Cucsa.083310, Cucsa.047360, Cucsa.327140, Cucsa.059980, Cucsa.244220, Cucsa.234090, Cucsa.393640, Cucsa.339220, Cucsa.066260, Cucsa.108010, Cucsa.146990, Cucsa.283860, Cucsa.258410, Cucsa.103420, Cucsa.259040, Cucsa.077930, Cucsa.254530, Cucsa.240340, Cucsa.168280, Cucsa.046180, Cucsa.098650, Cucsa.197540, Cucsa.140570,
Cucsa.257190, Cucsa.320100, Cucsa.375330, Cucsa.101720, Cucsa.201420, Cucsa.248290, Cucsa.258240, Cucsa.160430, Cucsa.385180, Cucsa.365620, Cucsa.320570, Cucsa.256200, Cucsa.109280, Cucsa.261430, Cucsa.265820, Cucsa.167380, Cucsa.143900, Cucsa.063160, Cucsa.147580, Cucsa.027510, Cucsa.219470, Cucsa.356030, Cucsa.084440, Cucsa.355970, Cucsa.047310,
Cucsa.357430, Cucsa.049090, Cucsa.031540, Cucsa.034550, Cucsa.154520, Cucsa.217940, Cucsa.395880, Cucsa.368510, Cucsa.111160, Cucsa.307820.1, Cucsa.308730, Cucsa.356830, Cucsa.125330, Cucsa.182160, Cucsa.167020, Cucsa.212650, Cucsa.197170, Cucsa.238300, Cucsa.181910, Cucsa.141710, Cucsa.231810, Cucsa.306830, Cucsa.125490, Cucsa.025420, Cucsa.194310,
Cucsa.275800, Cucsa.055990, Cucsa.380650, Cucsa.267260, Cucsa.111620, Cucsa.116220, Cucsa.366690, Cucsa.184750, Cucsa.047830, Cucsa.052670, Cucsa.110030, Cucsa.285860, Cucsa.106980, Cucsa.072900, Cucsa.249620, Cucsa.337760, Cucsa.147630, Cucsa.282660, Cucsa.046410, Cucsa.207400, Cucsa.058400, Cucsa.248460, Cucsa.265660, Cucsa.348960, Cucsa.320490,
Cucsa.374400, Cucsa.054640, Cucsa.077950, Cucsa.045910, Cucsa.180060, Cucsa.101080, Cucsa.119640, Cucsa.020800, Cucsa.308870, Cucsa.357390, Cucsa.056070, Cucsa.362380, Cucsa.079210, Cucsa.348950, Cucsa.283640, Cucsa.048910, Cucsa.134690, Cucsa.218660, Cucsa.395070, Cucsa.135860, Cucsa.261680, Cucsa.299790, Cucsa.149670, Cucsa.077080, Cucsa.322250,
Cucsa.265960, Cucsa.205400, Cucsa.162270, Cucsa.126960, Cucsa.144360, Cucsa.157400, Cucsa.128580, Cucsa.065330, Cucsa.106870, Cucsa.212550

Regulon: Cucsa.199800 targets
